MapMan bin: Photosynthesis > photophosphorylation > cytochrome b6/f complex > assembly > CCS cytochrome f/c6 maturation system (system II) > assembly factor (CcsA)
Species: Magnolia biondii
Database: MapMan bin assignment (PLAZA 5.0)
Identifier: 1.1.2.9.2.1
Parent bin: Photosynthesis > photophosphorylation > cytochrome b6/f complex > assembly > CCS cytochrome f/c6 maturation system (system II)

Genes assigned to this bin (3):
- MBI19_g35567_MAGBIO
- MBI10_g47592_MAGBIO
- MBI10_g47591_MAGBIO
